# Biosynthesis of various alkaloids - Acinetobacter haemolyticus
KEGG pathway ahl00996
Organism: Acinetobacter haemolyticus (Prokaryotes > Bacteria > other Gammaproteobacteria > Acinetobacter)
The steps and any description are KEGG's general ones. This genome's genes are matched to them by orthology.
Class: Metabolism > Biosynthesis of other secondary metabolites

Reactions:
  Feruloyl-CoA => 4-Hydroxy-3-methoxyphenyl-beta-hydroxypropanoyl-CoA. Feruloyl-CoA + H2O <=> 4-Hydroxy-3-methoxyphenyl-beta-hydroxypropanoyl-CoA (R05772, EC 4.1.2.61). Catalysed by feruloyl-CoA hydratase/lyase: AHTJS_11620.
  4-Hydroxy-3-methoxyphenyl-beta-hydroxypropanoyl-CoA <=> 4-Hydroxy-3-methoxy-benzaldehyde + Acetyl-CoA (R05773, EC 4.1.2.61). Catalysed by feruloyl-CoA hydratase/lyase: AHTJS_11620.
